One subsystem of EMBL GEMs Bacillus fumarioli NBRC 102428, a genome-scale metabolic model of Bacillus fumarioli NBRC 102428: 9 reactions and 8 genes.
The model file names no subsystems; reactions are grouped by the subsystem or pathway that their identifiers have in BiGG, VMH, KEGG or MetaCyc, so a group may be only a fragment of its pathway.

reaction | equation | compartment | EC | gene rule | PMID
Histidinol-phosphatase | H2O + L-Histidinol phosphate → L-Histidinol + Phosphate | cytosol | 3.1.3.15 | - | -
Histidinol dehydrogenase | H2O + L-Histidinol + 2 NAD+ → 3 H+ + L-Histidine + 2 NADH | cytosol | 1.1.1.23 | WP_066366139.1 | -
Histidase r | L-Histidine → Ammonium + Urocanate | cytosol | 4.3.1.3 | WP_066372380.1 | -
Urocanase | H2O + Urocanate → 4-Imidazolone-5-propanoate | cytosol | 4.2.1.49 | WP_066371931.1 | -
Imidazolonepropionase | H2O + 4-Imidazolone-5-propanoate → H+ + N-Formimidoyl-L-glutamate | cytosol | 3.5.2.7 | WP_066369322.1 | -
1-(5-phosphoribosyl)-5-[(5-phosphoribosylamino)methylideneamino)imidazole-4-carboxamide isomerase | 1-(5-Phosphoribosyl)-5-[(5-phosphoribosylamino)methylideneamino]imidazole-4-carboxamide ⇌ 5-[(5-phospho-1-deoxyribulos-1-ylamino)methylideneamino]-1-(5-phosphoribosyl)imidazole-4-carboxamide | cytosol | 5.3.1.16 | WP_066366071.1 | -
Phosphoribosylpyrophosphate synthetase | ATP + Alpha-D-Ribose 5-phosphate ⇌ AMP + H+ + 5-Phospho-alpha-D-ribose 1-diphosphate | cytosol | 2.7.6.1 | WP_066368146.1 | -
ATP phosphoribosyltransferase | ATP + 5-Phospho-alpha-D-ribose 1-diphosphate → Diphosphate + 1-(5-Phosphoribosyl)-ATP | cytosol | 2.4.2.17 | WP_066366141.1 | -
Phosphoribosyl-ATP pyrophosphatase | H2O + 1-(5-Phosphoribosyl)-ATP → H+ + Diphosphate + 1-(5-Phosphoribosyl)-AMP | cytosol | 3.6.1.31 | WP_066366066.1 | -

Subsystem: Histidine metabolism